Translation factors in Caproicibacter fermentans 7D4C2

Genome GCF_014303955.1 (Clostridia); 10 of 21 orthologous groups present.

- TufA, Translation elongation factor EF-Tu, a GTPase (COG0050): HCR03_RS02980 (WP_187036618.1, 400 aa)
- Pth, Peptidyl-tRNA hydrolase (COG0193; EC 3.1.1.29): HCR03_RS13390 (WP_066646553.1, 204 aa)
  an N-acyl-L-alpha-aminoacyl-tRNA + H2O = an N-acyl-L-amino acid + a tRNA + H(+)
- PrfA, Protein chain release factor RF1 (COG0216): HCR03_RS04315 (WP_187036792.1, 363 aa)
- Efp, Translation elongation factor P (EF-P)/translation initiation factor 5A (eIF-5A) (COG0231): HCR03_RS01625 (WP_066643843.1, 185 aa)
- Tsf, Translation elongation factor EF-Ts (COG0264): HCR03_RS01445 (WP_187036353.1, 304 aa)
- InfC, Translation initiation factor IF-3 (COG0290): HCR03_RS02060 (WP_267459207.1, 156 aa)
- FusA, Translation elongation factor EF-G, a GTPase (COG0480): HCR03_RS02985 (WP_066644163.1, 693 aa), HCR03_RS07640 (WP_187037459.1, 898 aa), HCR03_RS11645 (WP_187034315.1, 690 aa)
- InfB, Translation initiation factor IF-2, a GTPase (COG0532): HCR03_RS12500 (WP_066647007.1, 860 aa)
- PrfB, Protein chain release factor PrfB (COG1186): HCR03_RS19150 (WP_066643572.1, 374 aa)
- PrfC, Peptide chain release factor RF-3 (COG4108): HCR03_RS10200 (WP_187034172.1, 536 aa)
Not found in this genome: SUI1 (COG0023), InfA (COG0361), SUI2 (COG1093), GCD2 (COG1184), eRF1 (COG1503), GCD7 (COG1601), TIF6 (COG1976), EFB1 (COG2092), SelB (COG3276), TEF1 (COG5256), GCD11 (COG5257)
